Organism: Olea europaea
Source: MapMan bin assignment (PLAZA 5.0)

Component RPA1 (2):
Oeu042211.1, Oeu044875.1

Component RPA2 (3):
Oeu009852.1, Oeu017717.1, Oeu028651.1

Component RPA3 (1):
Oeu047859.1

MapMan bin: Cell cycle organisation > DNA replication > elongation > single-stranded-DNA binding RPA complex
Identifier: 13.2.3.5
Parent bin: Cell cycle organisation > DNA replication > elongation
Child terms with annotated genes: Cell cycle organisation > DNA replication > elongation > single-stranded-DNA binding RPA complex > component RPA1 (2); Cell cycle organisation > DNA replication > elongation > single-stranded-DNA binding RPA complex > component RPA2 (3); Cell cycle organisation > DNA replication > elongation > single-stranded-DNA binding RPA complex > component RPA3 (1)
